Organism: Flavobacterium bomense. Proteins placed by automatic annotation (unreviewed entries).

Sub-pathway: 7,8-diaminononanoate from 8-amino-7-oxononanoate (SAM route)
Step 1 of 1: adenosylmethionine--8-amino-7-oxononanoate transaminase (EC 2.6.1.62). Genes: bioA (EKL98_00580, A0A3S0P2L7)
  (8S)-8-amino-7-oxononanoate + S-adenosyl-L-methionine = S-adenosyl-4-methylsulfanyl-2-oxobutanoate + (7R,8S)-7,8-diammoniononanoate [RHEA:16861]

Sub-pathway: biotin from 7,8-diaminononanoate
Step 1 of 2: dethiobiotin synthase (EC 6.3.3.3). Genes: bioD (EKL98_00585, A0A3S0MK78)
  (7R,8S)-7,8-diammoniononanoate + CO2 + ATP = (4R,5S)-dethiobiotin + ADP + phosphate + 3 H(+) [RHEA:15805]
  (7R,8S)-8-amino-7-(carboxyamino)nonanoate + ATP = (4R,5S)-dethiobiotin + ADP + phosphate + H(+) [RHEA:63684]
Step 2 of 2: biotin synthase (EC 2.8.1.6). Genes: bioB (EKL98_00555, A0A3S0N1W4)
  (4R,5S)-dethiobiotin + (sulfur carrier)-SH + 2 reduced [2Fe-2S]-[ferredoxin] + 2 S-adenosyl-L-methionine = (sulfur carrier)-H + biotin + 2 5'-deoxyadenosine + 2 L-methionine + 2 oxidized [2Fe-2S]-[ferredoxin] [RHEA:22060]

Pathway: biotin biosynthesis (cofactor biosynthesis) in Flavobacterium bomense.
